Organism: Medicago truncatula
Source: MapMan bin assignment (PLAZA 5.0)

Genes assigned to this bin (2):
- Medtr0002s0510
- Medtr4g051130

MapMan bin: RNA biosynthesis > organelle machinery > RNA polymerase activities > plastid-encoded RNA polymerase (PEP) complex > core components > core component RpoB
Identifier: 15.6.1.2.1.2
Parent bin: RNA biosynthesis > organelle machinery > RNA polymerase activities > plastid-encoded RNA polymerase (PEP) complex > core components
